Pathway: Amino sugar and nucleotide sugar metabolism - Blastochloris viridis
KEGG pathway bvr00520
Organism: Blastochloris viridis (Prokaryotes > Bacteria > Alphaproteobacteria > Blastochloris)
Derived from the reference map by orthology, which does not show that the pathway is active here.
Class: Metabolism > Glycan biosynthesis and metabolism

UDP-MurNAc biosynthesis, Fru-6P => UDP-MurNAc (module M00995, complete in this genome)
1. D-Fructose 6-phosphate => D-Glucosamine 6-phosphate. L-Glutamine + D-Fructose 6-phosphate <=> L-Glutamate + D-Glucosamine 6-phosphate (R00768, EC 2.6.1.16). Catalysed by glutamine---fructose-6-phosphate transaminase (isomerizing): BVIR_1505.
2. D-Glucosamine 6-phosphate <=> alpha-D-Glucosamine 1-phosphate. alpha-D-Glucosamine 1-phosphate <=> D-Glucosamine 6-phosphate (R02060, EC 5.4.2.10). Catalysed by phosphoglucosamine mutase: BVIR_3044.
3. alpha-D-Glucosamine 1-phosphate => N-Acetyl-alpha-D-glucosamine 1-phosphate. Acetyl-CoA + alpha-D-Glucosamine 1-phosphate <=> CoA + N-Acetyl-alpha-D-glucosamine 1-phosphate (R05332, EC 2.3.1.157). Catalysed by bifunctional UDP-N-acetylglucosamine pyrophosphorylase / glucosamine-1-phosphate N-acetyltransferase: BVIR_1504.
4. N-Acetyl-alpha-D-glucosamine 1-phosphate => UDP-N-acetyl-alpha-D-glucosamine. UTP + N-Acetyl-alpha-D-glucosamine 1-phosphate <=> Diphosphate + UDP-N-acetyl-alpha-D-glucosamine (R00416, EC 2.7.7.23). Catalysed by bifunctional UDP-N-acetylglucosamine pyrophosphorylase / glucosamine-1-phosphate N-acetyltransferase: BVIR_1504.
5. UDP-N-acetyl-alpha-D-glucosamine => UDP-N-acetyl-3-(1-carboxyvinyl)-D-glucosamine. Phosphoenolpyruvate + UDP-N-acetyl-alpha-D-glucosamine <=> UDP-N-acetyl-3-(1-carboxyvinyl)-D-glucosamine + Orthophosphate (R00660, EC 2.5.1.7). Catalysed by UDP-N-acetylglucosamine 1-carboxyvinyltransferase: BVIR_737.
6. UDP-N-acetyl-3-(1-carboxyvinyl)-D-glucosamine => UDP-N-acetylmuramate. UDP-N-acetylmuramate + NAD+ <=> UDP-N-acetyl-3-(1-carboxyvinyl)-D-glucosamine + NADH + H+ (R03191, EC 1.3.1.98). Catalysed by UDP-N-acetylmuramate dehydrogenase: BVIR_408. Alternatively: UDP-N-acetylmuramate + NADP+ <=> UDP-N-acetyl-3-(1-carboxyvinyl)-D-glucosamine + NADPH + H+ (R03192, EC 1.3.1.98). Catalysed by UDP-N-acetylmuramate dehydrogenase: BVIR_408.

UDP-Glc biosynthesis, Glc => UDP-Glc (module M00549, complete in this genome)
1. alpha-D-Glucose => alpha-D-Glucose 6-phosphate. ATP + alpha-D-Glucose <=> ADP + alpha-D-Glucose 6-phosphate (R01786, EC 2.7.1.2). Catalysed by glucokinase: BVIR_2868.
2. alpha-D-Glucose 6-phosphate <=> D-Glucose 1-phosphate. D-Glucose 1-phosphate <=> alpha-D-Glucose 6-phosphate (R00959, EC 5.4.2.2). Catalysed by phosphoglucomutase: BVIR_2756; phosphomannomutase / phosphoglucomutase: BVIR_2757.
3. D-Glucose 1-phosphate <=> UDP-glucose. UTP + D-Glucose 1-phosphate <=> Diphosphate + UDP-glucose (R00289, EC 2.7.7.9). Catalysed by UTP--glucose-1-phosphate uridylyltransferase: BVIR_2576.

GDP-Man biosynthesis, Fru-6P => GDP-Man (module M01000, complete in this genome)
1. D-Fructose 6-phosphate <=> D-Mannose 6-phosphate. D-Mannose 6-phosphate <=> D-Fructose 6-phosphate (R00772, EC 5.3.1.8). Catalysed by mannose-1-phosphate guanylyltransferase / mannose-6-phosphate isomerase: BVIR_2597, BVIR_2731.
2. D-Mannose 6-phosphate <=> D-Mannose 1-phosphate (R01818, EC 5.4.2.8). Catalysed by phosphomannomutase / phosphoglucomutase: BVIR_2757.
3. D-Mannose 1-phosphate <=> GDP-mannose. GTP + D-Mannose 1-phosphate <=> Diphosphate + GDP-mannose (R00885, EC 2.7.7.13). Catalysed by mannose-1-phosphate guanylyltransferase / mannose-6-phosphate isomerase: BVIR_2597, BVIR_2731.

UDP-GlcA/GalA biosynthesis, UDP-Glc => UDP-GlcA => UDP-GalA (module M00999, complete in this genome)
1. UDP-glucose => UDP-glucuronate. UDP-glucose + H2O + 2 NAD+ <=> UDP-glucuronate + 2 NADH + 2 H+ (R00286, EC 1.1.1.22). Catalysed by UDPglucose 6-dehydrogenase: BVIR_2751.
2. UDP-glucuronate <=> UDP-D-galacturonate (R01385, EC 5.1.3.6). Catalysed by UDP-glucuronate 4-epimerase: BVIR_925.

UDP-MurNAc biosynthesis, anhMurNAc => UDP-MurNAc (module M00996, partly present)
1. 1,6-Anhydro-N-acetyl-beta-muramate => N-Acetylmuramic acid 6-phosphate. ATP + 1,6-Anhydro-N-acetyl-beta-muramate + H2O <=> ADP + N-Acetylmuramic acid 6-phosphate (R12755, EC 2.7.1.170). Catalysed by anhydro-N-acetylmuramic acid kinase: BVIR_1127.
2. N-Acetylmuramic acid 6-phosphate => N-Acetylmuramate. Reaction R11785. No gene is listed for this step.
3. N-Acetylmuramate => N-Acetylmuramic acid alpha-1-phosphate. N-Acetylmuramate + ATP <=> N-Acetylmuramic acid alpha-1-phosphate + ADP (R11024, EC 2.7.1.221). Catalysed by N-acetylmuramate 1-kinase: BVIR_3192.
4. N-Acetylmuramic acid alpha-1-phosphate => UDP-N-acetylmuramate. N-Acetylmuramic acid alpha-1-phosphate + UTP <=> UDP-N-acetylmuramate + Diphosphate (R11025, EC 2.7.7.99). Catalysed by N-acetyl-alpha-D-muramate 1-phosphate uridylyltransferase: BVIR_3193.

Further reactions
  UDP-glucose <=> UDP-alpha-D-galactose (R00291, EC 5.1.3.2). Catalysed by UDP-glucose 4-epimerase: BVIR_2575.
  N-Acetyl-D-glucosamine => N-Acetyl-alpha-D-glucosamine 1-phosphate. N-Acetyl-D-glucosamine + ATP <=> N-Acetyl-alpha-D-glucosamine 1-phosphate + ADP (R08968, EC 2.7.1.162, 2.7.1.-). Catalysed by N-acetylmuramate 1-kinase: BVIR_3192.
  Chitobiose => N-Acetyl-D-glucosamine. Chitobiose + H2O <=> 2 N-Acetyl-D-glucosamine (R00022, EC 3.2.1.52). Catalysed by beta-N-acetylhexosaminidase: BVIR_1549.
  alpha-D-Glucose 6-phosphate <=> beta-D-Fructose 6-phosphate (R02740, EC 5.3.1.9). Catalysed by glucose-6-phosphate isomerase: BVIR_2795.
  alpha-D-Glucose 6-phosphate <=> D-Fructose 6-phosphate (R13199, EC 5.3.1.9). Catalysed by glucose-6-phosphate isomerase: BVIR_2795.
  D-Glucose 1-phosphate <=> ADP-glucose. ATP + D-Glucose 1-phosphate <=> Diphosphate + ADP-glucose (R00948, EC 2.7.7.27). Catalysed by glucose-1-phosphate adenylyltransferase: BVIR_106.
  D-Glucose 1-phosphate <=> CDP-glucose. CTP + D-Glucose 1-phosphate <=> Diphosphate + CDP-glucose (R00956, EC 2.7.7.33). Catalysed by glucose-1-phosphate cytidylyltransferase: BVIR_640.
  D-Mannose => D-Mannose 6-phosphate. Protein N(pi)-phospho-L-histidine + D-Mannose <=> Protein histidine + D-Mannose 6-phosphate (R02630, EC 2.7.1.191). Catalysed by mannose PTS system EIIA component: BVIR_2889.

Modules complete in this genome
  UDP-Glc biosynthesis, Glc => UDP-Glc (M00549)
  UDP-GlcNAc biosynthesis, prokaryotes, Fru-6P => UDP-GlcNAc (M00909)
  UDP-MurNAc biosynthesis, Fru-6P => UDP-MurNAc (M00995)
  UDP-GlcA/GalA biosynthesis, UDP-Glc => UDP-GlcA => UDP-GalA (M00999)
  GDP-Man biosynthesis, Fru-6P => GDP-Man (M01000)
